Organism: Capsicum annuum
Source: MapMan bin assignment (PLAZA 5.0)

Genes assigned to this bin (13):
CAN.G1129.5, CAN.G27.35, CAN.G610.31, CAN.G610.32, CAN.G610.33, CAN.G610.34, CAN.G610.35, CAN.G610.36, CAN.G610.37, CAN.G610.38, CAN.G610.39, CAN.G625.45, CAN.G652.4

MapMan bin: Protein modification > phosphorylation > TKL protein kinase superfamily > protein kinase (LRK10-1-like)
Identifier: 18.4.1.20
Parent bin: Protein modification > phosphorylation > TKL protein kinase superfamily
